Organism: Orrella dioscoreae. Proteins placed by automatic annotation (unreviewed entries).

Sub-pathway: IMP from 5-formamido-1-(5-phospho-D-ribosyl)imidazole-4-carboxamide
Step 1 of 1: IMP cyclohydrolase (EC 3.5.4.10); phosphoribosylaminoimidazolecarboxamide formyltransferase (EC 2.1.2.3). Genes: purH (ODI_R1060, A0A1C3K3M3)
  IMP + H2O = 5-formamido-1-(5-phospho-D-ribosyl)imidazole-4-carboxamide [RHEA:18445]
  (6R)-10-formyltetrahydrofolate + 5-amino-1-(5-phospho-beta-D-ribosyl)imidazole-4-carboxamide = 5-formamido-1-(5-phospho-D-ribosyl)imidazole-4-carboxamide + (6S)-5,6,7,8-tetrahydrofolate [RHEA:22192]

Sub-pathway: N(1)-(5-phospho-D-ribosyl)glycinamide from 5-phospho-alpha-D-ribose 1-diphosphate
Step 1 of 2: amidophosphoribosyltransferase (EC 2.4.2.14). Genes: purF (ODI_R2182, A0A1C3JXC9)
  5-phospho-beta-D-ribosylamine + L-glutamate + diphosphate = 5-phospho-alpha-D-ribose 1-diphosphate + L-glutamine + H2O [RHEA:14905]
Step 2 of 2: phosphoribosylamine--glycine ligase (EC 6.3.4.13). Genes: purD (ODI_R1667, A0A1C3K3H2)
  5-phospho-beta-D-ribosylamine + glycine + ATP = N(1)-(5-phospho-beta-D-ribosyl)glycinamide + ADP + phosphate + H(+) [RHEA:17453]

Sub-pathway: N(2)-formyl-N(1)-(5-phospho-D-ribosyl)glycinamide from N(1)-(5-phospho-D-ribosyl)glycinamide (10-formyl THF route)
Step 1 of 1: phosphoribosylglycinamide formyltransferase 1 (EC 2.1.2.2). Genes: purN (ODI_R1810, A0A1C3K1K7)
  N(1)-(5-phospho-beta-D-ribosyl)glycinamide + (6R)-10-formyltetrahydrofolate = N(2)-formyl-N(1)-(5-phospho-beta-D-ribosyl)glycinamide + (6S)-5,6,7,8-tetrahydrofolate + H(+) [RHEA:15053]

Sub-pathway: N(2)-formyl-N(1)-(5-phospho-D-ribosyl)glycinamide from N(1)-(5-phospho-D-ribosyl)glycinamide (formate route)
Step 1 of 1: phosphoribosylglycinamide formyltransferase 2 (EC 6.3.1.21). Genes: purT (ODI_R0510, A0A1C3K565)
  N(1)-(5-phospho-beta-D-ribosyl)glycinamide + formate + ATP = N(2)-formyl-N(1)-(5-phospho-beta-D-ribosyl)glycinamide + ADP + phosphate + H(+) [RHEA:24829]

Sub-pathway: 5-amino-1-(5-phospho-D-ribosyl)imidazole from N(2)-formyl-N(1)-(5-phospho-D-ribosyl)glycinamide
Step 1 of 2: phosphoribosylformylglycinamidine synthase (EC 6.3.5.3). Genes: purL (ODI_R2749, A0A1C3JZR4)
  N(2)-formyl-N(1)-(5-phospho-beta-D-ribosyl)glycinamide + L-glutamine + ATP + H2O = 2-formamido-N(1)-(5-O-phospho-beta-D-ribosyl)acetamidine + L-glutamate + ADP + phosphate + H(+) [RHEA:17129]
Step 2 of 2: phosphoribosylformylglycinamidine cyclo-ligase (EC 6.3.3.1). Genes: purM (ODI_R1056, A0A1C3K3Y4)
  2-formamido-N(1)-(5-O-phospho-beta-D-ribosyl)acetamidine + ATP = 5-amino-1-(5-phospho-beta-D-ribosyl)imidazole + ADP + phosphate + H(+) [RHEA:23032]

Sub-pathway: 5-amino-1-(5-phospho-D-ribosyl)imidazole-4-carboxylate from 5-amino-1-(5-phospho-D-ribosyl)imidazole (N5-CAIR route)
Step 1 of 2: 5-(carboxyamino)imidazole ribonucleotide synthase (EC 6.3.4.18). Genes: purK (ODI_R3289, A0A1C3K3U7)
  5-amino-1-(5-phospho-beta-D-ribosyl)imidazole + hydrogencarbonate + ATP = 5-carboxyamino-1-(5-phospho-D-ribosyl)imidazole + ADP + phosphate + 2 H(+) [RHEA:19317]
Step 2 of 2: 5-(carboxyamino)imidazole ribonucleotide mutase (EC 5.4.99.18). Genes: purE (ODI_R3290, A0A1C3K3T1)
  5-carboxyamino-1-(5-phospho-D-ribosyl)imidazole + H(+) = 5-amino-1-(5-phospho-D-ribosyl)imidazole-4-carboxylate [RHEA:13193]

Sub-pathway: 5-amino-1-(5-phospho-D-ribosyl)imidazole-4-carboxamide from 5-amino-1-(5-phospho-D-ribosyl)imidazole-4-carboxylate
Step 1 of 2: phosphoribosylaminoimidazolesuccinocarboxamide synthase (EC 6.3.2.6). Genes: purC (ODI_R3293, A0A1C3K401)
  5-amino-1-(5-phospho-D-ribosyl)imidazole-4-carboxylate + L-aspartate + ATP = (2S)-2-[5-amino-1-(5-phospho-beta-D-ribosyl)imidazole-4-carboxamido]succinate + ADP + phosphate + 2 H(+) [RHEA:22628]
Step 2 of 2: adenylosuccinate lyase (EC 4.3.2.2). Genes: ODI_R1699 (A0A1C3K1K4)
  (2S)-2-[5-amino-1-(5-phospho-beta-D-ribosyl)imidazole-4-carboxamido]succinate = 5-amino-1-(5-phospho-beta-D-ribosyl)imidazole-4-carboxamide + fumarate [RHEA:23920]
  N(6)-(1,2-dicarboxyethyl)-AMP = fumarate + AMP [RHEA:16853]

Sub-pathway: formate from 10-formyl-5,6,7,8-tetrahydrofolate
Step 1 of 1: formyltetrahydrofolate deformylase (EC 3.5.1.10). Genes: purU (ODI_R3282, A0A1C3K592), purU (ODI_R1511, A0A1C3K832)
  (6R)-10-formyltetrahydrofolate + H2O = (6S)-5,6,7,8-tetrahydrofolate + formate + H(+) [RHEA:19833]

Pathway: IMP biosynthesis via de novo pathway (purine metabolism) in Orrella dioscoreae.
